Hyaluronan biosynthesis in Parambassis ranga

Class: Glycan biosynthesis. Proteins placed by automatic annotation (unreviewed entries).

Member: hyaluronan synthase (EC 2.4.1.212). Genes: has2 (A0A6P7JXK4)
  N-acetyl-beta-D-glucosaminyl-(1->4)-[hyaluronan](n) + UDP-alpha-D-glucuronate = [hyaluronan](n+1) + UDP + H(+) [RHEA:12528]
  [hyaluronan](n) + UDP-N-acetyl-alpha-D-glucosamine = N-acetyl-beta-D-glucosaminyl-(1->4)-[hyaluronan](n) + UDP + H(+) [RHEA:20465]
